Organism: Marivibrio halodurans. Proteins placed by automatic annotation (unreviewed entries).

Sub-pathway: L-homocysteine from O-succinyl-L-homoserine
Step 1 of 1. Genes: metZ (KAJ83_17820, A0A8J7V4A7)
  O-succinyl-L-homoserine + hydrogen sulfide = L-homocysteine + succinate [RHEA:27826]

Sub-pathway: L-homoserine from L-aspartate
Step 1 of 3: aspartate kinase (EC 2.7.2.4). Genes: KAJ83_05190 (A0A8J7V1R9)
  L-aspartate + ATP = 4-phospho-L-aspartate + ADP [RHEA:23776]
Step 2 of 3: aspartate-semialdehyde dehydrogenase (EC 1.2.1.11). Genes: asd (KAJ83_15960, A0A8J7SAK3)
  L-aspartate 4-semialdehyde + phosphate + NADP(+) = 4-phospho-L-aspartate + NADPH + H(+) [RHEA:24284]

Sub-pathway: L-methionine from L-homocysteine (MetH route)
Step 1 of 1: methionine synthase (EC 2.1.1.13). Genes: metH (KAJ83_05690, A0A8J7SLU6)
  (6S)-5-methyl-5,6,7,8-tetrahydrofolate + L-homocysteine = (6S)-5,6,7,8-tetrahydrofolate + L-methionine [RHEA:11172]

Sub-pathway: O-acetyl-L-homoserine from L-homoserine
Step 1 of 1: homoserine O-acetyltransferase (EC 2.3.1.31). Genes: metAA (KAJ83_05655, A0A8J7S0K0)
  L-homoserine + acetyl-CoA = O-acetyl-L-homoserine + CoA [RHEA:13701]

Not placed at a step:
Other members. Genes: KAJ83_03575 (A0A8J7S3L4)

Pathway: L-methionine biosynthesis via de novo pathway (amino-acid biosynthesis) in Marivibrio halodurans.
